Starch and sucrose metabolism - Formosa sp. Hel1_33_131
KEGG pathway for00500
Organism: Formosa sp. Hel1_33_131 (Prokaryotes > Bacteria > Bacteroidota > Formosa)
The steps and any description are KEGG's general ones. This genome's genes are matched to them by orthology.
Class: Metabolism > Carbohydrate metabolism

[Reactions]
  ADP-glucose => Amylose. ADP-glucose + Amylose <=> ADP + Amylose (R02421, EC 2.4.1.21). Catalysed by starch synthase: FORMB_13890.
  D-Glucose 1-phosphate <=> D-Glucose 6-phosphate (R08639, EC 5.4.2.2). Catalysed by phosphoglucomutase: FORMB_23780.
  D-Glucose 6-phosphate <=> D-Fructose 6-phosphate (R00771, EC 5.3.1.9). Catalysed by glucose-6-phosphate isomerase: FORMB_15410.
  Cellobiose => D-Glucose. Cellobiose + H2O <=> 2 D-Glucose (R00306, EC 3.2.1.21). Catalysed by beta-glucosidase: FORMB_10040.
  Cellodextrin => Cellobiose + D-Glucose. Cellodextrin + (n-2) H2O <=> (n-2) D-Glucose + Cellobiose (R02887, EC 3.2.1.21). Catalysed by beta-glucosidase: FORMB_10040.
  1,3-beta-D-Glucan => D-Glucose. 1,3-beta-D-Glucan + H2O <=> D-Glucose + 1,3-beta-D-Glucan (R00308, EC 3.2.1.58). Catalysed by glucan 1,3-beta-glucosidase: FORMB_24750.
  beta-D-Glucoside => D-Glucose. beta-D-Glucoside + H2O <=> D-Glucose + ROH (R03527, EC 3.2.1.21). Catalysed by beta-glucosidase: FORMB_10040.
